Phosphatidylglycerol biosynthesis in Sporothrix brasiliensis 5110

Class: Phospholipid metabolism. Proteins placed by automatic annotation (unreviewed entries).

Sub-pathway: phosphatidylglycerol from CDP-diacylglycerol
Step 1 of 2: CDP-diacylglycerol--glycerol-3-phosphate 1-phosphatidyltransferase (EC 2.7.8.5). Genes: SPBR_08926 (A0A0C2EP29)
  a CDP-1,2-diacyl-sn-glycerol + sn-glycerol 3-phosphate = a 1,2-diacyl-sn-glycero-3-phospho-(1'-sn-glycero-3'-phosphate) + CMP + H(+) [RHEA:12593]
